Organism: Virgibacillus pantothenticus. Proteins placed by automatic annotation (unreviewed entries).

Sub-pathway: UDP from UMP (UMPK route)
Step 1 of 1: UMP kinase (EC 2.7.4.22). Genes: pyrH (AFK71_17570, A0A0L0QNJ4)
  UMP + ATP = UDP + ADP [RHEA:24400]

Sub-pathway: CTP from UDP
Step 2 of 2: CTP synthase (glutamine hydrolyzing) (EC 6.3.4.2). Genes: pyrG (AFK71_07625, A0A0L0QS80)
  UTP + L-glutamine + ATP + H2O = CTP + L-glutamate + ADP + phosphate + 2 H(+) [RHEA:26426]
  UTP + NH4(+) + ATP = CTP + ADP + phosphate + 2 H(+) [RHEA:16597]
  L-glutamine + H2O = L-glutamate + NH4(+) [RHEA:15889]

Pathway: CTP biosynthesis via de novo pathway (pyrimidine metabolism) in Virgibacillus pantothenticus.
